A KEGG organism pathway
Organism: Diabrotica virgifera virgifera (western corn rootworm) (Eukaryotes > Animals > Insects > Coleoptera)
The steps and any description are KEGG's general ones. This genome's genes are matched to them by orthology.

Interactions and regulation (reference wiring, genes placed by orthology)
* 114326414 [CSNK1E] phosphorylates per.
* per activates the complex of tim + 114326414 [CSNK1E] + per.
* The complex of tim + 114326414 [CSNK1E] + per changes state to the complex of 114326414 [CSNK1E] + per + tim.
* The complex of 114326414 [CSNK1E] + per + tim changes state to the complex of 114326414 [CSNK1E] + per.
* The complex of 114326414 [CSNK1E] + per inhibits the complex of cyc + Clk.
* The complex of cyc + Clk induces expression of per, cwo, vri, 126889522 [HLF] and tim.
* 126889522 [HLF] induces expression of Clk and cyc.
* vri represses expression of Clk and cyc.
* tim activates the complex of tim + 114326414 [CSNK1E] + per.
* The complex of 126887626 [LSM12] + 126881348 [ATXN2] + 114338519 [TYF] indirectly activates per.
* 114328362 [GSK3B]/126890888 [GSK3B] phosphorylates tim.

Genes
* 114326414: casein kinase I isoform X1 [K08960; EC 2.7.11.1]
* per (114349438): period circadian protein isoform X1 [K02633]
* 126887626: protein LSM12-like [K23643]
* 126881348: ataxin-2 homolog isoform X1 [K23625]
* 114338519: dual specificity protein kinase splB isoform X1 [K23644]
* tim (114336526): protein timeless isoform X1 [K12074]
* Clk (126891733): circadian locomoter output cycles protein kaput isoform X1 [K02223; EC 2.3.1.48]
* cyc (126886734): protein cycle isoform X1 [K02296]
* cwo (114331060): transcription factor cwo isoform X1 [K27237]
* vri (114334866): nuclear factor interleukin-3-regulated protein [K12114]
* 126889522: thyrotroph embryonic factor-like isoform X1 [K09057]
* 114328362: glycogen synthase kinase-3 beta isoform X1 [K03083; EC 2.7.11.26]
* 126890888: glycogen synthase kinase-3 beta-like [K03083; EC 2.7.11.26]

Name of this pathway: Circadian rhythm - fly - Diabrotica virgifera virgifera (western corn rootworm)
KEGG pathway dvv04711
Class: Organismal Systems > Environmental adaptation
